# Multi-process regulation > RAM (Regulation of Ace2 and Morphogenesis) signalling > NDR-activator component (MOB1/2)

Organism: Marchantia polymorpha
Source: MapMan bin assignment (MapMan store resource 538)

Genes assigned to this bin (1):
- mapoly0202s0010

Identifier: 27.12.2
Parent bin: Multi-process regulation > RAM (Regulation of Ace2 and Morphogenesis) signalling
